GDP-D-rhamnose biosynthesis

Organism: Cajanus cajan
Source: Plant Reactome R-CCA-1119428

Inferred computationally, by protein orthology, from the curated rice pathway; names of forms and residue numbers follow that pathway's proteins.

Part of: Carbohydrate metabolism

Steps:

Step 1: GDP-mannose 4,6-dehydratase
Equation: GDP-Man [cytosol] => H2O [cytosol] + GDP-4-dehydro-6-deoxy-D-mannose [cytoplasm]
Catalyst: GDP-mannose 4,6-dehydratase [Golgi membrane], GDP-mannose 4,6-dehydratase activity (EC 4.2.1.47)
Where:
  GDP-Man = GDP-alpha-D-mannose(2-)
  GDP-4-dehydro-6-deoxy-D-mannose = GDP-4-dehydro-6-deoxy-alpha-D-mannose
  GDP-mannose 4,6-dehydratase = any of Homologues of UDP-glucuronate 4-epimerase (LOC_OS09G32670.1), C.cajan_12799, C.cajan_25995, Homologues of NAD dependent epimerase/dehydratase family protein (LOC_OS08G03570.1), C.cajan_13555, C.cajan_20543, Homologues of UEL-1, Homologues of NAD dependent epimerase/dehydratase family domain containing protein (LOC_OS03G17000.1), C.cajan_18580
  Homologues of UDP-glucuronate 4-epimerase (LOC_OS09G32670.1) = any of C.cajan_03196, C.cajan_01046
  Homologues of NAD dependent epimerase/dehydratase family protein (LOC_OS08G03570.1) = any of C.cajan_38522, C.cajan_16605
  Homologues of UEL-1 = any of C.cajan_38522, C.cajan_16605
  Homologues of NAD dependent epimerase/dehydratase family domain containing protein (LOC_OS03G17000.1) = any of C.cajan_04820, C.cajan_31948
Leads on, in another pathway, to: GDP-L-fucose synthase (in GDP-L-fucose biosynthesis I (from GDP-D-mannose))

Genes (11): C.cajan_01046, C.cajan_03196, C.cajan_04820, C.cajan_12799, C.cajan_13555, C.cajan_16605, C.cajan_18580, C.cajan_20543, C.cajan_25995, C.cajan_31948, C.cajan_38522